# Protein export - Spiroplasma citri
KEGG pathway sck03060
Organism: Spiroplasma citri (Prokaryotes > Bacteria > Mycoplasmatota > Spiroplasma)
Projected from a reference pathway through KEGG orthologs, so not all of it need apply to this organism.
Class: Genetic Information Processing > Folding, sorting and degradation

Genes
  secY (SCITRI_00350): preprotein translocase subunit SecY [K03076]
  secG (SCITRI_00156): preprotein translocase subunit SecG [K03075]
  secDF (SCITRI_00785): bifunctional preprotein translocase subunit SecD/SecF [K12257]
  yidC (SCITRI_001926): putative inner membrane protein translocase component YidC [K03217]
  secA (SCITRI_00232): preprotein translocase subunit SecA [K03070; EC 7.4.2.8]
  ffh (SCITRI_00474): signal recognition particle [K03106; EC 3.6.5.4]
  ftsY (SCITRI_00164): cell division protein FtsY [K03110]
  lpsA (SCITRI_001140): putative signal peptidase II [K03101; EC 3.4.23.36]
